Organism: Digitaria exilis
Source: MapMan bin assignment (PLAZA 5.0)

Genes assigned to this bin (5):
Dexi2A01G0013020, Dexi2B01G0012160, DexiUA01G0007280, DexiUA01G0007320, Dexi1A01G0016730

MapMan bin: RNA biosynthesis > DNA-dependent RNA polymerase (Pol) complexes > Pol I-V shared regulatory components > subunit 3
Identifier: 15.1.6.1
Parent bin: RNA biosynthesis > DNA-dependent RNA polymerase (Pol) complexes > Pol I-V shared regulatory components
